DNA replication in Dendrosporobacter quercicolus

Class: Genetic information processing. Proteins placed by automatic annotation (unreviewed entries).

Member: ribonucleoside-diphosphate reductase (EC 1.17.4.1). Genes: SAMN04488502_103145 (A0A1G9RY05)
  a 2'-deoxyribonucleoside 5'-diphosphate + [thioredoxin]-disulfide + H2O = a ribonucleoside 5'-diphosphate + [thioredoxin]-dithiol [RHEA:23252]
